A KEGG organism pathway
Organism: Pedobacter cryoconitis (Prokaryotes > Bacteria > Bacteroidota > Pedobacter)
Genes are placed on KEGG's reference pathway by orthology. The organism may not use every step.

Reactions
Trinitrotoluene => 4-Hydroxylamino-2,6-dinitrotoluene. Trinitrotoluene + 2 NADPH + 2 H+ <=> 4-Hydroxylamino-2,6-dinitrotoluene + 2 NADP+ + H2O (R08014, EC 1.-.-.-). Catalysed by N-ethylmaleimide reductase: AY601_1976.
Trinitrotoluene => 4-Hydroxylamino-2,6-dinitrotoluene. Trinitrotoluene + 2 NADH + 2 H+ <=> 4-Hydroxylamino-2,6-dinitrotoluene + 2 NAD+ + H2O (R08017, EC 1.-.-.-). Catalysed by N-ethylmaleimide reductase: AY601_1976.
Trinitrotoluene => 2-Hydroxylamino-4,6-dinitrotoluene. Trinitrotoluene + 2 NADH + 2 H+ <=> 2-Hydroxylamino-4,6-dinitrotoluene + 2 NAD+ + H2O (R08042, EC 1.-.-.-). Catalysed by N-ethylmaleimide reductase: AY601_1976.

Name of this pathway: Nitrotoluene degradation - Pedobacter cryoconitis
KEGG pathway pcm00633
Class: Metabolism > Xenobiotics biodegradation and metabolism
